A KEGG organism pathway
Organism: Malassezia vespertilionis (Eukaryotes > Fungi > Basidiomycetes > Malasseziomycetes)
Projected from a reference pathway through KEGG orthologs, so not all of it need apply to this organism.
Only part of this genome's gene assignments is listed here.

## Genes
MRPL19 (80902273): large subunit ribosomal protein L11 [K02867]
RPL11 (80901207): large subunit ribosomal protein L11e [K02868]
RPL12 (80900886): large subunit ribosomal protein L12e [K02870]
MVES1_003423 (80902934): uncharacterized protein [K02875]
RPL15A (80901387): large subunit ribosomal protein L15e [K02877]
RPL20B (80899753): large subunit ribosomal protein L18Ae [K02882]
MVES1_002631 (80902138): large subunit ribosomal protein L27e [K02901]
MVES1_003963 (80903474): large subunit ribosomal protein L28 [K02902]
MVES1_003683 (80903194): large subunit ribosomal protein L3 [K02906]
MVES1_003722 (80903233): large subunit ribosomal protein L33 [K02913]
RPL34A (80902604): large subunit ribosomal protein L34e [K02915]
rpl36 (80901281): large subunit ribosomal protein L36e [K02920]
RPL37A (80900109): large subunit ribosomal protein L37e [K02922]
rpl8 (80903187): large subunit ribosomal protein L7Ae [K02936]
MVES1_000129 (80899636): large subunit ribosomal protein LP1 [K02942]
60S (80901892): large subunit ribosomal protein LP2 [K02943]
MVES1_002920 (80902427): small subunit ribosomal protein S12 [K02950]
RPS12 (80899767): small subunit ribosomal protein S12e [K02951]
RPS16 (80903121): small subunit ribosomal protein S16e [K02960]
MVES1_000175 (80899682): small subunit ribosomal protein S2 [K02967]
RPS20 (80900488): small subunit ribosomal protein S20e [K02969]
MVES1_001000 (80900507): small subunit ribosomal protein S24e [K02974]
RPS28B (80902218): small subunit ribosomal protein S28e [K02979]
MVES1_002786 (80902293): small subunit ribosomal protein S4 [K02986]
MVES1_002206 (80901713): small subunit ribosomal protein S6 [K02990]
RPS6 (80900266): small subunit ribosomal protein S6e [K02991]
MVES1_001108 (80900615): small subunit ribosomal protein S7 [K02992]
MVES1_003064 (80902571): small subunit ribosomal protein S8e [K02995]
MRPS9 (80900905): small subunit ribosomal protein S9 [K02996]
RPS0 (80902089): small subunit ribosomal protein SAe [K02998]
cpc2 (80900885): guanine nucleotide-binding protein subunit beta-2-like 1 protein [K14753]
RSM25 (80902509): small subunit ribosomal protein S23 [K17402]
RSM27 (80902519): small subunit ribosomal protein S33 [K17411]
RSM24 (80902379): small subunit ribosomal protein S35 [K17413]
MRPL51 (80901069): large subunit ribosomal protein L43 [K17424]
MVES1_001735 (80901242): large subunit ribosomal protein L54 [K17435]

This pathway is Ribosome - Malassezia vespertilionis.
KEGG pathway mves03010
Class: Genetic Information Processing > Translation
